L-tryptophan biosynthesis in Daejeonella rubra

Class: Amino-acid biosynthesis. Proteins placed by automatic annotation (unreviewed entries).

Sub-pathway: L-tryptophan from chorismate
Step 3 of 5: phosphoribosylanthranilate isomerase (EC 5.3.1.24). Genes: trpF (SAMN05421813_101165, A0A1G9LZL5)
  N-(5-phospho-beta-D-ribosyl)anthranilate = 1-(2-carboxyphenylamino)-1-deoxy-D-ribulose 5-phosphate [RHEA:21540]
Step 4 of 5: indole-3-glycerol-phosphate synthase (EC 4.1.1.48). Genes: trpC (SAMN05421813_13917, A0A1G9YIK8)
  1-(2-carboxyphenylamino)-1-deoxy-D-ribulose 5-phosphate + H(+) = (1S,2R)-1-C-(indol-3-yl)glycerol 3-phosphate + CO2 + H2O [RHEA:23476]
Step 5 of 5: tryptophan synthase (EC 4.2.1.20). Genes: trpA (SAMN05421813_101167, A0A1G9LZL2), trpB (SAMN05421813_101166, A0A1G9LZW3)
  (1S,2R)-1-C-(indol-3-yl)glycerol 3-phosphate + L-serine = D-glyceraldehyde 3-phosphate + L-tryptophan + H2O [RHEA:10532]
